Organism: Allium sativum
Source: MapMan bin assignment (PLAZA 5.0)

Genes assigned to this bin (4):
Asa6G00526, Asa0G01394, Asa6G04049, Asa6G00503

MapMan bin: Redox homeostasis > glutathione-based redox regulation > glutathione biosynthesis > gamma-glutamyl:cysteine ligase
Identifier: 10.3.1.1
Parent bin: Redox homeostasis > glutathione-based redox regulation > glutathione biosynthesis
